Pentose phosphate pathway in Desulfoluna limicola ASN36

Genome GCF_021654575.1 (Thermodesulfobacteriota); 4 of 8 orthologous groups present.

- Rpe, Ribulose-5-phosphate 3-epimerase (COG0036; EC 5.1.3.1): L6434_RS07595 (WP_236892273.1, 221 aa)
- RpiB, Ribose 5-phosphate isomerase B (COG0698; EC 5.3.1.6): L6434_RS17610 (WP_236889426.1, 153 aa)
- TktA, Transketolase (COG0021; EC 2.2.1.1): L6434_RS16955 (WP_236889297.1, 671 aa)
- TalB, Transaldolase (COG0176; EC 2.2.1.2): L6434_RS01555 (WP_236890982.1, 215 aa)
Not found in this genome: Zwf (COG0364), Pgl (COG0363), Gnd (COG0362), RpiA (COG0120)
